MapMan bin: RNA processing > RNA 5'-end capping
Species: Aegilops tauschii
Database: MapMan bin assignment (PLAZA 5.0)
Identifier: 16.1
Parent bin: RNA processing
Child terms with annotated genes: RNA processing > RNA 5'-end capping > mRNA capping enzyme (2); RNA processing > RNA 5'-end capping > mRNA cap methyltransferase (3); RNA processing > RNA 5'-end capping > CBP80-CBP20 mRNA Cap-Binding complex (CBC) (2)

RNA processing > RNA 5'-end capping > mRNA capping enzyme (2):
AET4Gv20226600, AET2Gv20121700

RNA processing > RNA 5'-end capping > mRNA cap methyltransferase (3):
- AET1Gv20285700
- AET2Gv20840100
- AET6Gv20735100

RNA processing > RNA 5'-end capping > CBP80-CBP20 mRNA Cap-Binding complex (CBC) (2):
- AET6Gv20584000
- AET4Gv20436700
